One subsystem of Minicystis-rosea (paromita98/RECONSTRUCTION-OF-GENOME-SCALE-METABOLIC-MODEL), a genome-scale metabolic model of Minicystis rosea: 11 reactions and 4 genes.

1. L-Glutamine amidohydrolase, EC 3.5.1.38, 3.5.1.2
   H2O + L-Glutamine → NH3 + L-Glutamate  (cytosol)
   Genes: NZ_CP016211_1_9526792_9526124
   KEGG R00256; MetaNetX MNXR100030

2. ATP:L-glutamate 5-phosphotransferase, EC 2.7.2.11
   ATP + L-Glutamate ⇌ ADP + L-Glutamyl 5-phosphate  (cytosol)
   Genes: NZ_CP016211_1_10688512_10689570
   KEGG R00239; MetaNetX MNXR100277

3. L-glutamate-5-semialdehyde:NADP+ 5-oxidoreductase (phosphorylating), EC 1.2.1.41
   H+ + NADPH + L-Glutamyl 5-phosphate → Phosphate + NADP + L-Glutamate5-semialdehyde  (cytosol)
   Genes: NZ_CP016211_1_3725835_3724660
   KEGG R03313; MetaNetX MNXR99896

4. L-Ornithine:2-oxo-acid aminotransferase, EC 2.6.1.13
   2-Oxoglutarate + Ornithine ⇌ L-Glutamate + L-Glutamate5-semialdehyde  (cytosol)
   KEGG R00667; MetaNetX MNXR102220

5. L-glutamate 5-semialdehyde dehydratase (spontaneous)
   L-Glutamate5-semialdehyde → H+ + H2O + 1-Pyrroline-5-carboxylate  (cytosol)
   KEGG R03314; MetaNetX MNXR99897

6. L-ornithine:2-oxoglutarate aminotransferase, EC 2.6.1.13
   2-Oxoglutarate + Ornithine → H+ + H2O + L-Glutamate + 3,4-Dihydro-2H-Pyrrole-2-carboxylate  (cytosol)
   KEGG R00668; MetaNetX MNXR106635

7. Carbamoyl-phosphate:L-ornithine carbamoyltransferase, EC 2.1.3.3
   Carbamoylphosphate + Ornithine → H+ + Phosphate + Citrulline  (cytosol)
   KEGG R01398; MetaNetX MNXR102137

8. D-Glutamine amidohydrolase, EC 3.5.1.38, 3.5.1.2
   H2O + D-Glutamine → NH3 + D-Glutamate  (cytosol)
   Genes: NZ_CP016211_1_9526792_9526124
   KEGG R01579; MetaNetX MNXR107063

9. (S)-4-Amino-5-oxopentanoate:NADP+ 5-oxidoreductase, EC 1.2.1.41
   NADPH + L-Glutamyl 1-phosphate → Phosphate + NADP + L-Glutamate1-semialdehyde  (cytosol)
   Genes: NZ_CP016211_1_3725835_3724660

10. L-erythro-4-Hydroxyglutamate:NAD+ oxidoreductase, EC 1.2.1.88, 1.5.1.12
   2 H+ + NADH + 4-Hydroxy-L-glutamate ⇌ H2O + NAD + L-4-Hydroxyglutamatesemialdehyde  (cytosol)
   Genes: NZ_CP016211_1_4796841_4798304

11. proline oxidase, EC 1.5.1.2
   L-Proline + Ubiquinone-8 → H+ + 1-Pyrroline-5-carboxylate + Ubiquinol-8  (cytosol)

Genes: NZ_CP016211_1_10688512_10689570, NZ_CP016211_1_9526792_9526124, NZ_CP016211_1_3725835_3724660, NZ_CP016211_1_4796841_4798304

Subsystem: L-citrulline biosynthesis